MapMan bin: Lipid metabolism > sphingolipid biosynthesis > sphingobase hydroxylase (SBH)
Species: Sequoiadendron giganteum
Database: MapMan bin assignment (PLAZA 5.0)
Identifier: 5.4.4
Parent bin: Lipid metabolism > sphingolipid biosynthesis

Genes assigned to this bin (3):
- SEGI_16087
- SEGI_25366
- SEGI_38710
